A KEGG organism pathway
Organism: Balaenoptera acutorostrata scammoni (minke whale) (Eukaryotes > Animals > Mammals > Artiodactyla)
Projected from a reference pathway through KEGG orthologs, so not all of it need apply to this organism.

[Interactions and regulation (reference wiring, genes placed by orthology)]
- Key: -> activation, -| inhibition, => induced expression, =| repressed expression, --- binding, -+- dissociation, ..> indirect effect, -/- lost interaction, ... state change.
- Acetylcholine -> CHRM3
- CHRM3 -> GNAQ
- GNAQ -> PLCB4 group (PLCB4, PLCB3, PLCB2, PLCB1)
- PLCB4 group -> Diacylglycerol; D-myo-Inositol 1,4,5-trisphosphate
- Diacylglycerol -> PRKCA/PRKCB/PRKCG
- D-myo-Inositol 1,4,5-trisphosphate -> ITPR1/ITPR2/ITPR3
- CCK is linked to CCKAR (relation type not given)
- CCKAR -> GNAQ
- CCKAR -> CD38/BST1 (indirect effect)
- CD38/BST1 -> Cyclic ADP-ribose; Nicotinic acid adenine dinucleotide phosphate
- Cyclic ADP-ribose -> RYR2
- Nicotinic acid adenine dinucleotide phosphate -> TPCN2
- Calcium cation ..> KCNQ1
- Calcium cation -> CLCA1 group (CLCA1, CLCA2, CLCA4, 103020008 [CLCA3_4]); KCNMA1
- Calcium cation -> RYR2
- SCTR/103018074 [SCTR] -> GNAS/103004158 [GNAS]
- GNAS/103004158 [GNAS] -> ADCY1 group (ADCY1, ADCY2, ADCY3, ADCY4, ADCY5, ADCY6, ADCY7, ADCY8, ADCY9)
- ADCY1 group -> 3',5'-Cyclic AMP
- 3',5'-Cyclic AMP -> KCNMA1; CFTR (indirect effect)

[Genes]
- PLA2G2E (103000811): phospholipase A2 group IIE [K01047; EC 3.1.1.4]
- PLA2G5 (103001091): phospholipase A2 group V [K01047; EC 3.1.1.4]
- PLA2G12A (103002346): phospholipase A2 group XIIA [K01047; EC 3.1.1.4]
- PLA2G12B (103005867): phospholipase A2 group XIIB [K01047; EC 3.1.1.4]
- PLA2G1B (103009049): phospholipase A2, major isoenzyme-like [K01047; EC 3.1.1.4]
- PLA2G2D (103014072): phospholipase A2 group IID [K01047; EC 3.1.1.4]
- PLA2G2F (103014354): phospholipase A2 group IIF [K01047; EC 3.1.1.4]
- PLA2G2C (103014634): phospholipase A2 group IIC [K01047; EC 3.1.1.4]
- PLA2G3 (103016753): phospholipase A2 group III [K01047; EC 3.1.1.4]
- PLA2G10 (103017310): phospholipase A2 group X [K01047; EC 3.1.1.4]
- AMY2A (103020647): amylase, alpha 2A (pancreatic) [K01176; EC 3.2.1.1]
- CD38 (103020545): CD38 molecule [K01242; EC 3.2.2.6, 2.4.99.20]
- CPB1 (103002331): carboxypeptidase B1 [K01291; EC 3.4.17.2]
- CPA2 (103017822): carboxypeptidase A2 [K01298; EC 3.4.17.15]
- CPB2 (103010017): carboxypeptidase B2 [K01300; EC 3.4.17.20]
- 103002465: chymotrypsinogen B-like [K01310; EC 3.4.21.1]
- 103002741: chymotrypsinogen 2-like [K01310; EC 3.4.21.1]
- 103004126: trypsin-like [K01312; EC 3.4.21.4]
- 103020906: anionic trypsin-like [K01312; EC 3.4.21.4]
- CELA3B (103008517): chymotrypsin like elastase family member 3B [K01345; EC 3.4.21.70]
- CELA2A (103001724): chymotrypsin like elastase family member 2A [K01346; EC 3.4.21.71]
- FXYD2 (102999896): FXYD domain containing ion transport regulator 2 [K01538]
- ATP1A1 (102998568): ATPase Na+/K+ transporting subunit alpha 1 [K01539; EC 7.2.2.13]
- ATP1A4 (103005321): ATPase Na+/K+ transporting subunit alpha 4 [K01539; EC 7.2.2.13]
- ATP1A2 (103005600): ATPase Na+/K+ transporting subunit alpha 2 [K01539; EC 7.2.2.13]
- ATP1A3 (103011003): ATPase Na+/K+ transporting subunit alpha 3 [K01539; EC 7.2.2.13]
- ATP1B4 (103001473): ATPase Na+/K+ transporting family member beta 4 [K01540]
- ATP1B2 (103004536): ATPase Na+/K+ transporting subunit beta 2 [K01540]
- ATP1B1 (103009756): ATPase Na+/K+ transporting subunit beta 1 [K01540]
- ATP1B3 (103014131): ATPase Na+/K+ transporting subunit beta 3 [K01540]
- PRKCA (103004532): protein kinase C alpha [K02677; EC 2.7.11.13]
- CHRM3 (103002061): muscarinic acetylcholine receptor M3-like [K04131]
- CCKAR (103008290): cholecystokinin A receptor [K04194]
- RAP1A (103017880): RAP1A, member of RAS oncogene family [K04353]
- RAC1 (103007995): ras-related C3 botulinum toxin substrate 1 (rho family, small GTP binding protein Rac1) [K04392]
- RHOA (103019793): ras homolog family member A [K04513]
- SCTR (103005092): secretin receptor [K04588]
- 103018074: secretin receptor-like [K04588]
- 103004158: neuroendocrine secretory protein 55-like [K04632]
- GNAS (103004432): GNAS complex locus [K04632]
- GNAQ (103018216): G protein subunit alpha q [K04634]
- KCNQ1 (103014330): potassium voltage-gated channel subfamily Q member 1 [K04926]
- KCNMA1 (103020151): potassium large conductance calcium-activated channel subfamily M alpha member 1 [K04936]
- ITPR1 (103010644): inositol 1,4,5-trisphosphate receptor type 1 [K04958]
- ITPR2 (103018280): inositol 1,4,5-trisphosphate receptor type 2 [K04959]
- ITPR3 (102999302): inositol 1,4,5-trisphosphate receptor type 3 [K04960]
- RYR2 (103000050): ryanodine receptor 2 [K04962]
- TRPC1 (103017673): transient receptor potential cation channel subfamily C member 1 [K04964]
- CLCA1 (103020578): calcium-activated chloride channel regulator 1 [K05027]
- CLCA2 (102999513): calcium-activated chloride channel regulator 2 [K05028]
- 103020008: calcium-activated chloride channel regulator 3/4 [K05030]
- CLCA4 (103020289): calcium-activated chloride channel regulator 3/4 [K05030]
- CFTR (103004581): cystic fibrosis transmembrane conductance regulator [K05031; EC 5.6.1.6]
- CCK (103017616): cholecystokinin [K05226]
- SLC9A1 (103013771): solute carrier family 9 member A1 [K05742]
- ATP2B1 (102998829): ATPase plasma membrane Ca2+ transporting 1 [K05850; EC 7.2.2.10]
- ATP2B4 (103005751): ATPase plasma membrane Ca2+ transporting 4 [K05850; EC 7.2.2.10]
- ATP2B2 (103008697): ATPase plasma membrane Ca2+ transporting 2 [K05850; EC 7.2.2.10]
- ATP2B3 (103018602): ATPase plasma membrane Ca2+ transporting 3 [K05850; EC 7.2.2.10]
- ATP2A1 (102997251): ATPase sarcoplasmic/endoplasmic reticulum Ca2+ transporting 1 [K05853; EC 7.2.2.10]
- ATP2A2 (102998569): ATPase sarcoplasmic/endoplasmic reticulum Ca2+ transporting 2 [K05853; EC 7.2.2.10]
- ATP2A3 (103008249): ATPase sarcoplasmic/endoplasmic reticulum Ca2+ transporting 3 [K05853; EC 7.2.2.10]
- PLCB4 (102997432): phospholipase C beta 4 [K05858; EC 3.1.4.11]
- PLCB3 (103006361): phospholipase C beta 3 [K05858; EC 3.1.4.11]
- PLCB2 (103007077): phospholipase C beta 2 [K05858; EC 3.1.4.11]
- PLCB1 (103020805): phospholipase C beta 1 [K05858; EC 3.1.4.11]
- 103018737: ras-related protein Rap-1b-like [K07836]
- RAP1B (103019004): RAP1B, member of RAS oncogene family [K07836]
- RAB3D (103006242): RAB3D, member RAS oncogene family [K07884]
- RAB27B (102997283): RAB27B, member RAS oncogene family [K07886]
- RAB8A (103008180): RAB8A, member RAS oncogene family [K07901]
- RAB11A (103013182): RAB11A, member RAS oncogene family [K07904]
- ADCY1 (102998650): adenylate cyclase 1 [K08041; EC 4.6.1.1]
- ADCY2 (103020085): adenylate cyclase 2 [K08042; EC 4.6.1.1]
- ADCY3 (103020845): adenylate cyclase 3 [K08043; EC 4.6.1.1]
- ADCY4 (103005549): adenylate cyclase 4 [K08044; EC 4.6.1.1]
- ADCY5 (103006764): adenylate cyclase 5 [K08045; EC 4.6.1.1]
- ADCY6 (103014094): adenylate cyclase 6 [K08046; EC 4.6.1.1]
- ADCY7 (102997912): adenylate cyclase 7 [K08047; EC 4.6.1.1]
- ADCY8 (103019172): adenylate cyclase 8 [K08048; EC 4.6.1.1]
- ADCY9 (103016058): adenylate cyclase 9 [K08049; EC 4.6.1.1]
- CPA1 (103017517): carboxypeptidase A1 [K08779; EC 3.4.17.1]
- CPA3 (103000037): carboxypeptidase A3 [K08780; EC 3.4.17.1]
- CTRL (103016144): chymotrypsin like [K09632; EC 3.4.21.-]
- SLC12A2 (103018624): solute carrier family 12 member 2 [K10951]
- CEL (103007835): carboxyl ester lipase [K12298; EC 3.1.1.3, 3.1.1.13]
- SLC4A4 (103015733): solute carrier family 4 member 4 [K13575]
- SLC4A2 (103018324): solute carrier family 4 member 2 [K13855]
- PNLIP (102997661): pancreatic lipase [K14073; EC 3.1.1.3]
- PNLIPRP1 (102997946): pancreatic lipase related protein 1 [K14074; EC 3.1.1.3]
- PNLIPRP2 (102998208): pancreatic lipase related protein 2 [K14075; EC 3.1.1.3]
- TPCN2 (103012938): two pore calcium channel protein 2 [K14077]
- SLC26A3 (103008645): solute carrier family 26 member 3 [K14078]
- BST1 (103000954): bone marrow stromal cell antigen 1 [K18152; EC 3.2.2.6, 2.4.99.20]
- CA2 (103014000): carbonic anhydrase 2 [K18245; EC 4.2.1.1]
- PRKCB (103012542): protein kinase C beta [K19662; EC 2.7.11.13]
- PRKCG (103017540): protein kinase C gamma [K19663; EC 2.7.11.13]

Name of this pathway: Pancreatic secretion - Balaenoptera acutorostrata scammoni (minke whale)
KEGG pathway bacu04972
Class: Organismal Systems > Digestive system

The pancreas performs both exocrine and endocrine functions. The exocrine pancreas consists of two parts, the acinar and duct cells. The primary functions of pancreatic acinar cells are to synthesize and secrete digestive enzymes. Stimulation of the cell by secretagogues such as acetylcholine (ACh) and cholecystokinin (CCK) causes the generation of an intracellular Ca2+ signal. This signal, in turn, triggers the fusion of the zymogen granules with the apical plasma membrane, leading to the polarised secretion of the enzymes. The major task of pancreatic duct cells is the secretion of fluid and bicarbonate ions (HCO3-), which neutralize the acidity of gastric contents that enter the duodenum. An increase in intracellular cAMP by secretin is one of the major signals of pancreatic HCO3- secretion. Activation of the CFTR Cl- channel and the CFTR-dependent Cl-/HCO3- exchange activities is responsible for cAMP-induced HCO3- secretion.
